Organism: Brachypodium distachyon
Source: MapMan bin assignment (PLAZA 5.0)

Genes assigned to this bin (2):
- LOC100846469 (protein-L-isoaspartate O-methyltransferase)
- LOC100822570 (protein-L-isoaspartate O-methyltransferase 1)

MapMan bin: Protein homeostasis > protein repair > protein-L-isoaspartate methyltransferase
Identifier: 19.5.1
Parent bin: Protein homeostasis > protein repair
